L-arginine biosynthesis in Caballeronia hypogeia

Class: Amino-acid biosynthesis. Proteins placed by automatic annotation (unreviewed entries).

Sub-pathway: N(2)-acetyl-L-ornithine from L-glutamate
Step 1 of 4: amino-acid N-acetyltransferase (EC 2.3.1.1). Genes: argA (AWB79_01361, A0A157ZU09)
  L-glutamate + acetyl-CoA = N-acetyl-L-glutamate + CoA + H(+) [RHEA:24292]
Step 1 of 4: amino-acid N-acetyltransferase (EC 2.3.1.1); glutamate N-acetyltransferase (EC 2.3.1.35). Genes: argJ (AWB79_05642, A0A158CME2)
  L-glutamate + acetyl-CoA = N-acetyl-L-glutamate + CoA + H(+) [RHEA:24292]
  N(2)-acetyl-L-ornithine + L-glutamate = N-acetyl-L-glutamate + L-ornithine [RHEA:15349]
Step 2 of 4: acetylglutamate kinase (EC 2.7.2.8). Genes: argB (AWB79_00422, A0A157Z776)
  N-acetyl-L-glutamate + ATP = N-acetyl-L-glutamyl 5-phosphate + ADP [RHEA:14629]
Step 3 of 4: N-acetyl-gamma-glutamyl-phosphate reductase (EC 1.2.1.38). Genes: argC (AWB79_04502, A0A158C2J0), argC (AWB79_07195, A0A158DL76)
  N-acetyl-L-glutamate 5-semialdehyde + phosphate + NADP(+) = N-acetyl-L-glutamyl 5-phosphate + NADPH + H(+) [RHEA:21588]
Step 4 of 4: acetylornithine transaminase (EC 2.6.1.11). Genes: argD (AWB79_01240, A0A157ZR64), argD (AWB79_01703, A0A157ZZP7), argD (AWB79_07589, A0A158DXC7)
  N(2)-acetyl-L-ornithine + 2-oxoglutarate = N-acetyl-L-glutamate 5-semialdehyde + L-glutamate [RHEA:18049]

Sub-pathway: carbamoyl phosphate from bicarbonate
Step 1 of 1: carbamoyl-phosphate synthase (glutamine-hydrolyzing) (EC 6.3.5.5). Genes: carA (AWB79_03052, A0A158B0G4)
  hydrogencarbonate + L-glutamine + 2 ATP + H2O = carbamoyl phosphate + L-glutamate + 2 ADP + phosphate + 2 H(+) [RHEA:18633]
  L-glutamine + H2O = L-glutamate + NH4(+) [RHEA:15889]
Step 1 of 1: carbamoyl-phosphate synthase (glutamine-hydrolyzing) (EC 6.3.5.5); carbamoyl-phosphate synthase (ammonia) (EC 6.3.4.16). Genes: carB (AWB79_03051, A0A158B124)
  hydrogencarbonate + L-glutamine + 2 ATP + H2O = carbamoyl phosphate + L-glutamate + 2 ADP + phosphate + 2 H(+) [RHEA:18633]
  hydrogencarbonate + NH4(+) + 2 ATP = carbamoyl phosphate + 2 ADP + phosphate + 2 H(+) [RHEA:18029]

Sub-pathway: L-arginine from L-ornithine and carbamoyl phosphate
Step 1 of 3: ornithine carbamoyltransferase (EC 2.1.3.3). Genes: AWB79_03762 (A0A158BK81)
  carbamoyl phosphate + L-ornithine = L-citrulline + phosphate + H(+) [RHEA:19513]
Step 2 of 3: argininosuccinate synthase (EC 6.3.4.5). Genes: argG (AWB79_03761, A0A158BLG1)
  L-citrulline + L-aspartate + ATP = 2-(N(omega)-L-arginino)succinate + AMP + diphosphate + H(+) [RHEA:10932]
Step 3 of 3: argininosuccinate lyase (EC 4.3.2.1). Genes: argH (AWB79_01641, A0A157ZYK9), argH (AWB79_04272, A0A158BUI9), AWB79_04504 (A0A158C0M0)
  2-(N(omega)-L-arginino)succinate = fumarate + L-arginine [RHEA:24020]
